A KEGG organism pathway
Organism: Staphylothermus marinus (Prokaryotes > Archaea > Thermoproteota > Staphylothermus)
Genes are placed on KEGG's reference pathway by orthology. The organism may not use every step.

[Genes]
- Smar_1371: HhH-GPD family protein [K10773; EC 3.2.2.-, 4.2.99.18]
- Smar_0638: proliferating cell nuclear antigen PcnA [K04802]
- Smar_1002: DNA polymerase sliding clamp subunit
- Smar_1365: DNA polymerase sliding clamp subunit
- Smar_0719: flap endonuclease 1 [K04799; EC 3.1.-.-]
- Smar_1318: DNA ligase I, ATP-dependent Dnl1 [K10747; EC 6.5.1.1, 6.5.1.6, 6.5.1.7]
- Smar_1316: phage SPO1 DNA polymerase-related protein [K21929; EC 3.2.2.27]
- Smar_1185: Endonuclease IV [K01151; EC 3.1.21.2]
- Smar_0842: hypothetical protein [K07462; EC 3.1.-.-]
- Smar_1161: phosphoesterase, DHHA1 [K07462; EC 3.1.-.-]

Name of this pathway: Base excision repair - Staphylothermus marinus
KEGG pathway smr03410
Class: Genetic Information Processing > Replication and repair
